Predicted complex B3GALT1-IL31
Organism: Homo sapiens
Complex Portal accession: CPX-15070

Components:
IL31 (Interleukin-31, UniProt Q6EBC2)
B3GALT1 (Beta-1,3-galactosyltransferase 1, UniProt Q9Y5Z6)

hu.MAP: huMAP3_11325.1
Evidence: machine learning method evidence used in automatic assertion (ECO:0008004)